A KEGG organism pathway
Organism: Phaeobacter porticola (Prokaryotes > Bacteria > Alphaproteobacteria > Phaeobacter)
Projected from a reference pathway through KEGG orthologs, so not all of it need apply to this organism.

## Reaction sequence 1
Step 1: D-Galactonate => 2-Dehydro-3-deoxy-D-galactonate. D-Galactonate <=> 2-Dehydro-3-deoxy-D-galactonate + H2O (R03033, EC 4.2.1.6). Catalysed by galactonate dehydratase: PhaeoP97_02902.
Step 2: 2-Dehydro-3-deoxy-D-galactonate => 2-Dehydro-3-deoxy-6-phospho-D-galactonate. ATP + 2-Dehydro-3-deoxy-D-galactonate <=> ADP + 2-Dehydro-3-deoxy-6-phospho-D-galactonate (R03387, EC 2.7.1.58). Catalysed by 2-dehydro-3-deoxygalactonokinase: dgoK (PhaeoP97_02456), PhaeoP97_02831.
Step 3: 2-Dehydro-3-deoxy-6-phospho-D-galactonate => D-Glyceraldehyde 3-phosphate. 2-Dehydro-3-deoxy-6-phospho-D-galactonate <=> Pyruvate + D-Glyceraldehyde 3-phosphate (R01064, EC 4.1.2.21). Catalysed by 2-dehydro-3-deoxyphosphogalactonate aldolase: dgoA (PhaeoP97_02457).
Step 4: D-Glyceraldehyde 3-phosphate => 3-Phospho-D-glyceroyl phosphate. D-Glyceraldehyde 3-phosphate + Orthophosphate + NAD+ <=> 3-Phospho-D-glyceroyl phosphate + NADH + H+ (R01061, EC 1.2.1.12). Catalysed by glyceraldehyde 3-phosphate dehydrogenase (phosphorylating): gap (PhaeoP97_00763), gapB (PhaeoP97_01728), gapA (PhaeoP97_02802).
Step 5: 3-Phospho-D-glyceroyl phosphate => 3-Phospho-D-glycerate. ATP + 3-Phospho-D-glycerate <=> ADP + 3-Phospho-D-glyceroyl phosphate (R01512, EC 2.7.2.3). Catalysed by phosphoglycerate kinase: pgk (PhaeoP97_01774).

## Reaction sequence 2
Step 1: UDP-glucose <=> UDP-alpha-D-galactose (R00291, EC 5.1.3.2). Catalysed by UDP-glucose 4-epimerase: PhaeoP97_03502, PhaeoP97_04018.
Step 2: UDP-alpha-D-galactose <=> UDP-alpha-D-galactofuranose (R00505, EC 5.4.99.9). Catalysed by UDP-galactopyranose mutase: glf (PhaeoP97_03997).

## Further reactions
D-Galactose <=> alpha-D-Galactose (R10619, EC 5.1.3.3). Catalysed by aldose 1-epimerase: PhaeoP97_03593.
Galactitol => D-Tagatose. Galactitol + NAD+ <=> D-Tagatose + NADH + H+ (R02928, EC 1.1.1.16). Catalysed by galactitol 2-dehydrogenase / sorbitol dehydrogenase: polS (PhaeoP97_01314).
D-Galactose => D-Galactono-1,4-lactone. D-Galactose + NAD+ <=> D-Galactono-1,4-lactone + NADH + H+ (R01094, EC 1.1.1.48). Catalysed by galactose dehydrogenase: PhaeoP97_02455.
D-Galactose => D-Galactono-1,4-lactone. D-Galactose + NADP+ <=> D-Galactono-1,4-lactone + NADPH + H+ (R01097, EC 1.1.1.120, 1.1.1.48). Catalysed by galactose dehydrogenase: PhaeoP97_02455.
alpha-D-Glucose <=> alpha-D-Glucose 6-phosphate. ATP + alpha-D-Glucose <=> ADP + alpha-D-Glucose 6-phosphate (R01786, EC 2.7.1.2). Catalysed by glucokinase: glk (PhaeoP97_02814).
Galactan => D-Galactose. Galactan + H2O <=> D-Galactose + Galactan (R01105, EC 3.2.1.23). Catalysed by beta-galactosidase: bgaB (PhaeoP97_02459).
alpha-D-Galactosyl-(1->3)-1D-myo-inositol <=> D-Galactose + myo-Inositol. alpha-D-Galactosyl-(1->3)-1D-myo-inositol + H2O <=> myo-Inositol + D-Galactose (R01194, EC 3.2.1.22). Catalysed by alpha-galactosidase: PhaeoP97_02453.
Raffinose => Sucrose. Raffinose + H2O <=> D-Galactose + Sucrose (R01103, EC 3.2.1.22). Catalysed by alpha-galactosidase: PhaeoP97_02453.
Sucrose => D-Glucose + D-Fructose. Sucrose + H2O <=> D-Fructose + D-Glucose (R00801, EC 3.2.1.20). Catalysed by alpha-glucosidase: aglA (PhaeoP97_02531).
Melibiose => D-Galactose + D-Glucose. Melibiose + H2O <=> D-Galactose + D-Glucose (R01101, EC 3.2.1.22). Catalysed by alpha-galactosidase: PhaeoP97_02453.
Stachyose => D-Galactose + Raffinose. Stachyose + H2O <=> Raffinose + D-Galactose (R03634, EC 3.2.1.22). Catalysed by alpha-galactosidase: PhaeoP97_02453.
D-Gal alpha 1->6D-Gal alpha 1->6D-Glucose => Melibiose + D-Galactose. D-Gal alpha 1->6D-Gal alpha 1->6D-Glucose + H2O <=> D-Galactose + Melibiose (R05549, EC 3.2.1.22). Catalysed by alpha-galactosidase: PhaeoP97_02453.
D-Glucose 1-phosphate <=> UDP-glucose. UTP + D-Glucose 1-phosphate <=> Diphosphate + UDP-glucose (R00289, EC 2.7.7.9). Catalysed by UTP--glucose-1-phosphate uridylyltransferase: celA (PhaeoP97_03501).
D-Glucose 1-phosphate <=> alpha-D-Glucose 6-phosphate (R00959, EC 5.4.2.2). Catalysed by phosphomannomutase / phosphoglucomutase: algC (PhaeoP97_02305).
3-beta-D-Galactosyl-sn-glycerol <=> Glycerol + D-Galactose. 3-beta-D-Galactosyl-sn-glycerol + H2O <=> D-Galactose + Glycerol (R01104, EC 3.2.1.22). Catalysed by alpha-galactosidase: PhaeoP97_02453.
Epimelibiose <=> D-Mannose + D-Galactose. Epimelibiose + H2O <=> D-Mannose + D-Galactose (R01329, EC 3.2.1.22). Catalysed by alpha-galactosidase: PhaeoP97_02453.
Melibiitol <=> D-Sorbitol + D-Galactose. Melibiitol + H2O <=> D-Sorbitol + D-Galactose (R02926, EC 3.2.1.22). Catalysed by alpha-galactosidase: PhaeoP97_02453.

This pathway is Galactose metabolism - Phaeobacter porticola.
KEGG pathway php00052
Class: Metabolism > Carbohydrate metabolism

## Modules complete in this genome
Galactonate degradation, De Ley-Doudoroff pathway, galactonate => glycerate-3P (M00552)
UDP-Galf biosynthesis, UDP-Glc => UDP-Galf (M01004)
